# Photosynthesis > photophosphorylation > photosystem II > photosynthetic acclimation > acclimation factor activities > acclimation factor (APE)

Organism: Oryza brachyantha
Source: MapMan bin assignment (PLAZA 5.0)

Genes assigned to this bin (1):
- OB08G20560

Identifier: 1.1.1.5.5.2
Parent bin: Photosynthesis > photophosphorylation > photosystem II > photosynthetic acclimation > acclimation factor activities
